Target: ZIC3
Organism: Homo sapiens
Evidence: text mining, prediction, high-throughput screens or automatic expansion of pathway diagrams; not curated as such by hand
Identifier: O60481
Protein name: Zinc finger protein ZIC 3

Text-mined or predicted regulation:
FOSB+JUN complex induces transcription of ZIC3 [ExTRI; PMID 15557819]
FOSB+JUNB complex induces transcription of ZIC3 [ExTRI; PMID 15557819]
FOSB+JUND complex induces transcription of ZIC3 [ExTRI; PMID 15557819]
FOSL1+JUN complex induces transcription of ZIC3 [ExTRI; PMID 15557819]
FOSL1+JUNB complex induces transcription of ZIC3 [ExTRI; PMID 15557819]
FOSL1+JUND complex induces transcription of ZIC3 [ExTRI; PMID 15557819]
FOSL2+JUN complex induces transcription of ZIC3 [ExTRI; PMID 15557819]
FOSL2+JUNB complex induces transcription of ZIC3 [ExTRI; PMID 15557819]
FOSL2+JUND complex induces transcription of ZIC3 [ExTRI; PMID 15557819]
FOS+JUN complex induces transcription of ZIC3 [ExTRI; PMID 15557819]
FOS+JUNB complex induces transcription of ZIC3 [ExTRI; PMID 15557819]
FOS+JUND complex induces transcription of ZIC3 [ExTRI; PMID 15557819]
JUN complex induces transcription of ZIC3 [ExTRI; PMID 15557819]
JUNB complex induces transcription of ZIC3 [ExTRI; PMID 15557819]
JUNB+JUND complex induces transcription of ZIC3 [ExTRI; PMID 15557819]
JUND complex induces transcription of ZIC3 [ExTRI; PMID 15557819]
JUN+JUNB complex induces transcription of ZIC3 [ExTRI; PMID 15557819]
JUN+JUND complex induces transcription of ZIC3 [ExTRI; PMID 15557819]
NANOG (Homeobox protein NANOG) induces transcription of ZIC3 [GEREDB; PMID 17267691]
POU5F1 (POU domain, class 5, transcription factor 1) induces transcription of ZIC3 [GEREDB; PMID 17267691]
SOX2 (Transcription factor SOX-2) induces transcription of ZIC3 [GEREDB; PMID 17267691]
ZNF263 (Zinc finger protein 263) regulates transcription of ZIC3 [PAZAR, DoRothEA confidence D; PMID 19887448]
Transcription factors without a cited paper, each regulates transcription of ZIC3: CEBPA, CTCF, EGR1, FOXA1, GATA3, HNF4A, PRDM14 [PAZAR, DoRothEA confidence D]